Organism: Danio rerio

Receptors in cell-cell communication lists:
1. notch3: listed by ConnectomeDB2025; inferred from the human pair; PMID 30321499

Ligand: ybx1
Protein name: Y-box-binding protein 1